Organism: Pisum sativum
Source: MapMan bin assignment (PLAZA 5.0)

Genes assigned to this bin (4):
Psat4g084920, Psat4g211280, Psat5g193200, Psat6g209640

MapMan bin: Secondary metabolism > phenolics > flavonoid biosynthesis > isoflavonoids > 2-hydroxyisoflavanone dehydratase
Identifier: 9.2.2.9.2
Parent bin: Secondary metabolism > phenolics > flavonoid biosynthesis > isoflavonoids
